# Glycine, serine and threonine metabolism - Octadecabacter arcticus
KEGG pathway oar00260
Organism: Octadecabacter arcticus (Prokaryotes > Bacteria > Alphaproteobacteria > Octadecabacter)
Derived from the reference map by orthology, which does not show that the pathway is active here.
Class: Metabolism > Amino acid metabolism

Serine is derived from 3-phospho-D-glycerate, an intermediate of glycolysis, and glycine is derived from serine. Threonine is an essential amino acid, which animals cannot synthesize. In bacteria and plants, threonine is derived from aspartate.

Ectoine degradation, ectoine => aspartate (module M00919, complete in this genome)
Step 1: Ectoine => N(alpha)-Acetyl-L-2,4-diaminobutyrate. Ectoine + H2O <=> N(alpha)-Acetyl-L-2,4-diaminobutyrate (R09800, EC 3.5.4.44). Catalysed by ectoine hydrolase: eutD1 (OA238_c05420), eutD2 (OA238_c23670).
Step 2: N(alpha)-Acetyl-L-2,4-diaminobutyrate => L-2,4-Diaminobutanoate. N(alpha)-Acetyl-L-2,4-diaminobutyrate + H2O <=> L-2,4-Diaminobutanoate + Acetate (R09801, EC 3.5.1.125). Catalysed by N2-acetyl-L-2,4-diaminobutanoate deacetylase: eutE (OA238_c23680), OA238_c32660.
Step 3: L-2,4-Diaminobutanoate => L-Aspartate 4-semialdehyde. L-Glutamate + L-Aspartate 4-semialdehyde <=> 2-Oxoglutarate + L-2,4-Diaminobutanoate (R06977, EC 2.6.1.76). Catalysed by L-2,4-diaminobutyrate transaminase: OA238_c32630.
Step 4: L-Aspartate 4-semialdehyde => L-Aspartate. L-Aspartate 4-semialdehyde + NAD+ + H2O <=> L-Aspartate + NADH + H+ (R09805, EC 1.2.1.-). Catalysed by aspartate-semialdehyde dehydrogenase: OA238_c32640.

Serine biosynthesis, glycerate-3P => serine (module M00020, complete in this genome)
Step 1: 3-Phospho-D-glycerate <=> 3-Phosphonooxypyruvate. 3-Phospho-D-glycerate + NAD+ <=> 3-Phosphonooxypyruvate + NADH + H+ (R01513, EC 1.1.1.95). Catalysed by D-3-phosphoglycerate dehydrogenase / 2-oxoglutarate reductase: serA (OA238_c00310), OA238_c13280.
Step 2: 3-Phosphonooxypyruvate <=> O-Phospho-L-serine. O-Phospho-L-serine + 2-Oxoglutarate <=> 3-Phosphonooxypyruvate + L-Glutamate (R04173, EC 2.6.1.52). Catalysed by phosphoserine aminotransferase: serC (OA238_c00320).
Step 3: O-Phospho-L-serine => L-Serine. O-Phospho-L-serine + H2O <=> L-Serine + Orthophosphate (R00582, EC 3.1.3.3). Catalysed by phosphoserine phosphatase: serB (OA238_c00460).

Betaine biosynthesis, choline => betaine (module M00555, complete in this genome)
Step 1: Choline => Betaine aldehyde. Choline + Acceptor <=> Betaine aldehyde + Reduced acceptor (R01025, EC 1.1.99.1). Catalysed by choline dehydrogenase: betA1 (OA238_c05890), betA2 (OA238_c44990).
Step 2: Betaine aldehyde => Betaine. Betaine aldehyde + NAD+ + H2O <=> Betaine + NADH + 2 H+ (R02565, EC 1.2.1.8). Catalysed by betaine-aldehyde dehydrogenase: betB (OA238_c05880). Alternatively: Betaine aldehyde + NADP+ + H2O <=> Betaine + NADPH + 2 H+ (R02566, EC 1.2.1.8). Catalysed by betaine-aldehyde dehydrogenase: betB.

Glycine cleavage system (module M00621, complete in this genome)
Step 1: Glycine + Lipoylprotein <=> [Protein]-S8-aminomethyldihydrolipoyllysine + CO2 (R03425, EC 1.4.4.2). Catalysed by glycine cleavage system P protein (glycine dehydrogenase): gcvP (OA238_c03230).
Step 2: [Protein]-S8-aminomethyldihydrolipoyllysine + Tetrahydrofolate <=> Dihydrolipoylprotein + 5,10-Methylenetetrahydrofolate + Ammonia (R04125, EC 2.1.2.10). Catalysed by glycine cleavage system T protein (aminomethyltransferase): gcvT1 (OA238_c03210), OA238_c26770, OA238_c26870.
Step 3: Dihydrolipoylprotein => Lipoylprotein. Dihydrolipoylprotein + NAD+ <=> Lipoylprotein + NADH + H+ (R03815, EC 1.8.1.4). Catalysed by dihydrolipoyl dehydrogenase: lpdA1 (OA238_c04150), lpdA2 (OA238_c11670), lpdA4 (OA238_c43210).
Step 4: From the substrate of step 2: Glycine + Tetrahydrofolate => Ammonia + 5,10-Methylenetetrahydrofolate. Glycine + Tetrahydrofolate + NAD+ <=> 5,10-Methylenetetrahydrofolate + Ammonia + CO2 + NADH + H+ (R01221, EC 1.4.1.27). Catalysed by glycine cleavage system P protein (glycine dehydrogenase): gcvP; dihydrolipoyl dehydrogenase: lpdA1, lpdA2, lpdA4; glycine cleavage system T protein (aminomethyltransferase): gcvT1, OA238_c26770, OA238_c26870; glycine cleavage system H protein: OA238_c03220.

Threonine biosynthesis, aspartate => homoserine => threonine (module M00018, partly present)
Step 1: L-Aspartate => 4-Phospho-L-aspartate. ATP + L-Aspartate <=> ADP + 4-Phospho-L-aspartate (R00480, EC 2.7.2.4). Catalysed by aspartate kinase: lysC (OA238_c31550).
Step 2: 4-Phospho-L-aspartate => L-Aspartate 4-semialdehyde. L-Aspartate 4-semialdehyde + Orthophosphate + NADP+ <=> 4-Phospho-L-aspartate + NADPH + H+ (R02291, EC 1.2.1.11). Catalysed by aspartate-semialdehyde dehydrogenase: asd (OA238_c01040).
Step 3: L-Aspartate 4-semialdehyde <=> L-Homoserine. L-Homoserine + NAD+ <=> L-Aspartate 4-semialdehyde + NADH + H+ (R01773, EC 1.1.1.3). Catalysed by homoserine dehydrogenase: hom (OA238_c05680). Alternatively: L-Homoserine + NADP+ <=> L-Aspartate 4-semialdehyde + NADPH + H+ (R01775, EC 1.1.1.3). Catalysed by homoserine dehydrogenase: hom.
Step 4: L-Homoserine => O-Phospho-L-homoserine. Reaction R01771. No gene is listed for this step.
Step 5: O-Phospho-L-homoserine => L-Threonine. O-Phospho-L-homoserine + H2O <=> L-Threonine + Orthophosphate (R01466, EC 4.2.3.1). Catalysed by threonine synthase: thrC (OA238_c31590).

Betaine degradation, bacteria, betaine => pyruvate (module M00975, partly present)
Step 1: Betaine => N,N-Dimethylglycine. Reaction R13016. No gene is listed for this step.
Step 2: N,N-Dimethylglycine => Sarcosine. N,N-Dimethylglycine + Tetrahydrofolate + Electron-transferring flavoprotein <=> Sarcosine + 5,10-Methylenetetrahydrofolate + Reduced electron-transferring flavoprotein (R01565, EC 1.5.8.4). Catalysed by dimethylglycine dehydrogenase: dmgdh2 (OA238_c04890), dmgdh1 (OA238_c19930), dmgdh3 (OA238_c19940), dmgdh5 (OA238_c34950), dmgdh4 (OA238_c40910).
Step 3: Sarcosine => Glycine. Sarcosine + H2O + Oxygen <=> Glycine + Formaldehyde + Hydrogen peroxide (R00610, EC 1.5.3.1). Catalysed by sarcosine oxidase, subunit alpha: soxA1 (OA238_c20040); sarcosine oxidase, subunit beta: soxB2 (OA238_c20070); sarcosine oxidase, subunit delta: soxD1 (OA238_c20050); sarcosine oxidase, subunit gamma: OA238_c20030. Alternatively: Sarcosine + Tetrahydrofolate + Oxygen <=> Glycine + 5,10-Methylenetetrahydrofolate + Hydrogen peroxide (R12967, EC 1.5.3.24). Catalysed by sarcosine oxidase, subunit alpha: soxA1; sarcosine oxidase, subunit beta: soxB2; sarcosine oxidase, subunit delta: soxD1; sarcosine oxidase, subunit gamma: OA238_c20030.
Step 4: Glycine <=> L-Serine. 5,10-Methylenetetrahydrofolate + Glycine + H2O <=> Tetrahydrofolate + L-Serine (R00945, EC 2.1.2.1). Catalysed by glycine hydroxymethyltransferase: glyA1 (OA238_c33250).
Step 5: L-Serine => Pyruvate. L-Serine <=> Pyruvate + Ammonia (R00220, EC 4.3.1.17, 4.3.1.19). Catalysed by L-serine dehydratase: sdaB (OA238_c07230); threonine dehydratase: OA238_c00510, eutB (OA238_c23650), OA238_c30690, OA238_c36750, OA238_c47450.

Further reactions
* 5-Hydroxyectoine <=> (2S,3S)-2-Acetamido-3-hydroxy-4-aminobutyrate. 5-Hydroxyectoine + H2O <=> (2S,3S)-2-Acetamido-3-hydroxy-4-aminobutyrate (R13638, EC 3.5.4.44). Catalysed by ectoine hydrolase: eutD1, eutD2.
* (2S,3S)-2-Acetamido-3-hydroxy-4-aminobutyrate => 4-Amino-L-allothreonine. (2S,3S)-2-Acetamido-3-hydroxy-4-aminobutyrate + H2O <=> 4-Amino-L-allothreonine + Acetate (R13639, EC 3.5.1.125). Catalysed by N2-acetyl-L-2,4-diaminobutanoate deacetylase: eutE, OA238_c32660.
* L-Threonine <=> Glycine. L-Threonine <=> Glycine + Acetaldehyde (R00751, EC 4.1.2.48). Catalysed by threonine aldolase: ltaE2 (OA238_c32500).
* Aminoacetone => Methylglyoxal. Aminoacetone + H2O + Oxygen <=> Methylglyoxal + Ammonia + Hydrogen peroxide (R02529, EC 1.4.3.4). Catalysed by monoamine oxidase: OA238_c17570, OA238_c43840.
* Glycine <=> Glyoxylate. Glycine + 2-Oxoglutarate <=> Glyoxylate + L-Glutamate (R00372, EC 2.6.1.44). Catalysed by alanine-glyoxylate transaminase / serine-glyoxylate transaminase / serine-pyruvate transaminase: OA238_c09560.
* Creatine => Sarcosine. Creatine + H2O <=> Sarcosine + Urea (R01566, EC 3.5.3.3). Catalysed by creatinase: OA238_c34120.
* Glycine => 5-Aminolevulinate. Succinyl-CoA + Glycine <=> 5-Aminolevulinate + CoA + CO2 (R00830, EC 2.3.1.37). Catalysed by 5-aminolevulinate synthase: hemA (OA238_c11400).
* Glycine <=> L-Allothreonine. L-Allothreonine <=> Glycine + Acetaldehyde (R06171, EC 4.1.2.48). Catalysed by threonine aldolase: ltaE2.
* L-Threonine => 2-Oxobutanoate. L-Threonine <=> 2-Oxobutanoate + Ammonia (R00996, EC 4.3.1.19). Catalysed by threonine dehydratase: OA238_c00510, eutB, OA238_c30690, OA238_c36750, OA238_c47450.
* L-Serine <=> Hydroxypyruvate. L-Serine + Pyruvate <=> Hydroxypyruvate + L-Alanine (R00585, EC 2.6.1.51). Catalysed by alanine-glyoxylate transaminase / serine-glyoxylate transaminase / serine-pyruvate transaminase: OA238_c09560.
* L-Serine <=> Glycine. L-Serine + Glyoxylate <=> Hydroxypyruvate + Glycine (R00588, EC 2.6.1.45). Catalysed by alanine-glyoxylate transaminase / serine-glyoxylate transaminase / serine-pyruvate transaminase: OA238_c09560.
* L-Serine => L-Tryptophan. L-Serine + Indoleglycerol phosphate <=> L-Tryptophan + D-Glyceraldehyde 3-phosphate + H2O (R02722, EC 4.2.1.20). Catalysed by tryptophan synthase alpha chain: trpA (OA238_c30140); tryptophan synthase beta chain: trpB (OA238_c30220).
* D-Glycerate <=> Hydroxypyruvate. D-Glycerate + NAD+ <=> Hydroxypyruvate + NADH + H+ (R01388, EC 1.1.1.81). Catalysed by glyoxylate/hydroxypyruvate reductase: OA238_c08490.
* D-Glycerate <=> Hydroxypyruvate. D-Glycerate + NADP+ <=> Hydroxypyruvate + NADPH + H+ (R01392, EC 1.1.1.79, 1.1.1.81). Catalysed by glyoxylate/hydroxypyruvate reductase: OA238_c08490.
* D-Glycerate => 2-Phospho-D-glycerate. D-Glycerate + ATP <=> 2-Phospho-D-glycerate + ADP (R08572, EC 2.7.1.165). Catalysed by glycerate 2-kinase: OA238_160p1060, OA238_c30810.
* 2-Phospho-D-glycerate <=> 3-Phospho-D-glycerate (R01518, EC 5.4.2.12). Catalysed by 2,3-bisphosphoglycerate-independent phosphoglycerate mutase: gpmI (OA238_c00690).

Compounds on the reference map, across all species
CO2; Ammonia; Pyruvate; Glycine; Glyoxylate; L-Aspartate; L-Serine; L-Tryptophan; L-Cysteine; Tetrahydrofolate; 2-Oxobutanoate; Choline; 5,10-Methylenetetrahydrofolate; Hydroxypyruvate; L-Threonine; 3-Phospho-D-glycerate; Sarcosine; D-Glycerate; L-Homoserine; Creatine; 5-Aminolevulinate; L-Aspartate 4-semialdehyde; Methylglyoxal; Betaine aldehyde; Guanidinoacetate; 2-Phospho-D-glycerate; Betaine; D-Serine; 1,3-Diaminopropane; O-Phospho-L-serine; N,N-Dimethylglycine; O-Phospho-L-homoserine; [Protein]-S8-aminomethyldihydrolipoyllysine; Aminoacetone; Lipoylprotein; L-Cystathionine; Phosphatidylserine; Dihydrolipoylprotein; 4-Phospho-L-aspartate; (R)-1-Aminopropan-2-ol; 3-Phosphonooxypyruvate; L-2,4-Diaminobutanoate; L-2-Amino-3-oxobutanoic acid; L-Allothreonine; Ectoine; N(gamma)-Acetyldiaminobutyrate; 5-Hydroxyectoine; N(alpha)-Acetyl-L-2,4-diaminobutyrate; (2S,3S)-2-Acetamido-3-hydroxy-4-aminobutyrate; 4-Amino-L-allothreonine

Modules complete in this genome
* Serine biosynthesis, glycerate-3P => serine (M00020)
* Betaine biosynthesis, choline => betaine (M00555)
* Glycine cleavage system (M00621)
* Ectoine degradation, ectoine => aspartate (M00919)

Related pathways
* Glycolysis / Gluconeogenesis; Citrate cycle (TCA cycle); Purine metabolism; Alanine, aspartate and glutamate metabolism; Cysteine and methionine metabolism; Valine, leucine and isoleucine biosynthesis; Lysine biosynthesis; Arginine and proline metabolism; Cyanoamino acid metabolism; D-Amino acid metabolism; Glycerophospholipid metabolism; Sphingolipid metabolism; Pyruvate metabolism; Glyoxylate and dicarboxylate metabolism; Propanoate metabolism; Methane metabolism; Porphyrin metabolism; Sulfur metabolism
